Organism: Sphingobacterium alkalisoli. Proteins placed by automatic annotation (unreviewed entries).

Sub-pathway: L-tryptophan from chorismate
Step 3 of 5: phosphoribosylanthranilate isomerase (EC 5.3.1.24). Genes: trpF (FAZ19_04860, A0A4V5LYZ8)
  N-(5-phospho-beta-D-ribosyl)anthranilate = 1-(2-carboxyphenylamino)-1-deoxy-D-ribulose 5-phosphate [RHEA:21540]
Step 4 of 5: indole-3-glycerol-phosphate synthase (EC 4.1.1.48). Genes: trpC (FAZ19_14930, A0A4V5LXY7)
  1-(2-carboxyphenylamino)-1-deoxy-D-ribulose 5-phosphate + H(+) = (1S,2R)-1-C-(indol-3-yl)glycerol 3-phosphate + CO2 + H2O [RHEA:23476]
Step 5 of 5: tryptophan synthase (EC 4.2.1.20). Genes: trpA (FAZ19_04850, A0A4U0H9L9), trpB (FAZ19_04855, A0A4U0H9W2)
  (1S,2R)-1-C-(indol-3-yl)glycerol 3-phosphate + L-serine = D-glyceraldehyde 3-phosphate + L-tryptophan + H2O [RHEA:10532]

Pathway: L-tryptophan biosynthesis (amino-acid biosynthesis) in Sphingobacterium alkalisoli.
